PlantSEED subsystem: Glutamine, glutamate, aspartate, asparagine metabolism

Organism: Eutrema salsugineum. PlantSEED functional roles with their genes and reactions; genes were assigned by protein similarity to curated Arabidopsis enzymes.

Pyruvate,phosphate dikinase (EC 2.7.9.1)
  genes: Thhalv10024330m
  ATP + Phosphate + Pyruvate <=> PPi + AMP + Phosphoenolpyruvate + H+
Phosphoenolpyruvate carboxylase (EC 4.1.1.31)
  genes: Thhalv10011967m, Thhalv10018058m, Thhalv10006672m, Thhalv10016192m, Thhalv10019997m
  Phosphoenolpyruvate + H2CO3 => Phosphate + Oxaloacetate
Citrate synthase (si) (EC 2.3.3.1)
  genes: Thhalv10006483m, Thhalv10005906m, Thhalv10016536m, Thhalv10001384m, Thhalv10005966m
  CoA + H+ + Citrate <=> H2O + Acetyl-CoA + Oxaloacetate
Aspartate aminotransferase (EC 2.6.1.1)
  genes: Thhalv10013703m, Thhalv10016910m, Thhalv10017723m, Thhalv10016690m, Thhalv10016781m, Thhalv10017805m, Thhalv10017631m, Thhalv10015824m, Thhalv10023500m, Thhalv10013515m, Thhalv10025142m, Thhalv10000093m
  2-Oxoglutarate + L-Tyrosine <=> L-Glutamate + p-hydroxyphenylpyruvate
  2-Oxoglutarate + L-Phenylalanine <=> L-Glutamate + Phenylpyruvate
  2-Oxoglutarate + L-Aspartate <=> L-Glutamate + Oxaloacetate
Glutamate synthase [NADH] (EC 1.4.1.14)
  genes: Thhalv10012414m
  NAD + 2 L-Glutamate <=> NADH + 2-Oxoglutarate + L-Glutamine + H+
Asparagine synthetase [glutamine-hydrolyzing] (EC 6.3.5.4)
  genes: Thhalv10013088m, Thhalv10003890m, Thhalv10010235m
  H2O + ATP + L-Aspartate + L-Glutamine <=> PPi + AMP + L-Glutamate + H+ + L-Asparagine
NADP-specific glutamate dehydrogenase (EC 1.4.1.4)
  genes: Thhalv10011312m
  H2O + NADP + L-Glutamate <=> NADPH + NH3 + 2-Oxoglutarate + H+
Ornithine aminotransferase (EC 2.6.1.13)
  genes: Thhalv10000861m
  2-Oxoglutarate + Ornithine <=> L-Glutamate + L-Glutamate5-semialdehyde
Glutamine synthetase type II, eukaryotic (EC 6.3.1.2)
  genes: Thhalv10013948m, Thhalv10011613m, Thhalv10018774m, Thhalv10027817m, Thhalv10004280m, Thhalv10021026m
  ATP + NH3 + L-Glutamate <=> ADP + Phosphate + L-Glutamine + H+
Arginase (EC 3.5.3.1)
  genes: Thhalv10028793m
  H2O + L-Arginine => Ornithine + Urea
Aconitate hydratase (EC 4.2.1.3)
  genes: Thhalv10024358m, Thhalv10024325m, Thhalv10024309m, Thhalv10002387m
  D-threo-Isocitric acid <=> H2O + cis-Aconitate
  Citrate <=> H2O + cis-Aconitate
L-3-cyanoalanine synthase (EC 4.4.1.9)
  genes: Thhalv10006044m
  L-Cysteine + HCN => H+ + H2S + L-3-Cyanoalanine
Cyanoalanine nitrilase (EC 3.5.5.4)
  genes: Thhalv10013949m
  2 H2O + L-3-Cyanoalanine <=> NH3 + L-Aspartate
Isocitrate dehydrogenase [NADP] (EC 1.1.1.42)
  genes: Thhalv10012325m, Thhalv10018635m, Thhalv10013384m
  NADP + D-threo-Isocitric acid <=> NADPH + CO2 + 2-Oxoglutarate
Ferredoxin-dependent glutamate synthase (EC 1.4.7.1)
  genes: Thhalv10012425m, Thhalv10016134m
  2 L-Glutamate + 2 Oxidized-ferredoxins <=> 2-Oxoglutarate + L-Glutamine + 2 H+ + 2 Reduced-ferredoxins
3-cyanoalanine hydratase (4.2.1.65)
  genes: Thhalv10013949m
  L-Asparagine <=> H2O + L-3-Cyanoalanine

Class: Amino acids

MetaCyc pathways covered: L-arginine degradation I (arginase pathway); L-asparagine biosynthesis I; L-aspartate biosynthesis; cyanide detoxification I; L-glutamate biosynthesis IV; L-glutamate biosynthesis III; L-glutamate biosynthesis V; L-glutamine biosynthesis III